Organism: Corynebacterium gerontici. Proteins placed by automatic annotation (unreviewed entries).

Sub-pathway: pyridoxine 5'-phosphate from D-erythrose 4-phosphate
Step 3 of 5: phosphoserine transaminase (EC 2.6.1.52). Genes: serC (CGERO_03265, A0A3G6IZM7)
  O-phospho-L-serine + 2-oxoglutarate = 3-phosphooxypyruvate + L-glutamate [RHEA:14329]
  4-(phosphooxy)-L-threonine + 2-oxoglutarate = (R)-3-hydroxy-2-oxo-4-phosphooxybutanoate + L-glutamate [RHEA:16573]

Pathway: pyridoxine 5'-phosphate biosynthesis (cofactor biosynthesis) in Corynebacterium gerontici.
